Glutamatergic synapse - Ovis aries (sheep)
KEGG pathway oas04724
Organism: Ovis aries (sheep) (Eukaryotes > Animals > Mammals > Artiodactyla)
Derived from the reference map by orthology, which does not show that the pathway is active here.
Class: Organismal Systems > Nervous system

Glutamate is the major excitatory neurotransmitter in the mammalian central nervous system(CNS). Glutamate is packaged into synaptic vesicles in the presynaptic terminal. Once released into the synaptic cleft, glutamate acts on postsynaptic ionotropic glutamate receptors (iGluRs) to mediate fast excitatory synaptic transmission. Glutamate can also act on metabotropic glutamate receptors (mGluRs) and exert a variety of modulatory effects through their coupling to G proteins and the subsequent recruitment of second messenger systems. Presynaptically localized Group II and Group III mGluRs are thought to represent the classical inhibitory autoreceptor mechanism that suppresses excess glutamate release. After its action on these receptors, glutamate can be removed from the synaptic cleft by EAATs located either on the presynaptic terminal, neighboring glial cells, or the postsynaptic neuron. In glia, glutamate is converted to glutamine, which is then transported back to the presynaptic terminal and converted back to glutamate.

[Interactions and regulation (reference wiring, genes placed by orthology)]
* GRM7 activates GNAI2 group (GNAI2, GNAI3, GNAI1, GNAO1, GNB1, GNB2, GNB3, GNB4, GNB5, GNG2, GNG3, GNG4, GNG5, GNG7, GNG8, GNG10, GNG11, GNG12, GNG14, GNG13, GNGT1, GNGT2).
* GNAI2 group activates KCNJ3.
* GNAI2 group inhibits ADCY1 group (ADCY1, ADCY2, ADCY3, ADCY4, ADCY5, ADCY6, ADCY7, ADCY8, ADCY9) and CACNA1A.
* ADCY1 group activates 3',5'-Cyclic AMP.
* 3',5'-Cyclic AMP activates PRKACB/PRKACA.
* KCNJ3 inhibits CACNA1A.
* LZTS3 binds SHANK2/SHANK1/SHANK3.
* SHANK2/SHANK1/SHANK3 binds HOMER2/HOMER3/HOMER1.
* HOMER2/HOMER3/HOMER1 binds HOMER2/HOMER3/HOMER1.
* HOMER2/HOMER3/HOMER1 binds GRM1/GRM5.
* GRM1/GRM5 activates GRIN1 group (GRIN1, GRIN2A, GRIN2B, GRIN2C, GRIN2D, GRIN3A, GRIN3B), TRPC1, GNAQ and GNAS/101102411 [GNAS].
* GRM1/GRM5 binds HOMER2/HOMER3/HOMER1.
* GRM1/GRM5 binds NCDN.
* GRIN1 group binds DLG4.
* DLG4 binds DLGAP1.
* DLGAP1 binds SHANK2/SHANK1/SHANK3.
* GNAS/101102411 [GNAS] activates ADCY1 group.
* ADCY1 group activates L-Glutamine.
* L-Glutamine activates PRKACB/PRKACA.
* GNAQ activates PLCB1 group (PLCB1, PLCB4, PLCB2, PLCB3).
* PLCB1 group activates D-myo-Inositol 1,4,5-trisphosphate and Diacylglycerol.
* Diacylglycerol activates PRKCA/PRKCB/PRKCG.
* PRKCA/PRKCB/PRKCG activates PLA2G4A group (PLA2G4A, PLA2G4B, PLA2G4E, PLA2G4D, PLA2G4F), PLD2/PLD1 and MAPK1/MAPK3.
* D-myo-Inositol 1,4,5-trisphosphate activates ITPR1/ITPR2/ITPR3.
* HOMER2/HOMER3/HOMER1 binds ITPR1/ITPR2/ITPR3.
* PPP3CB group (PPP3CB, PPP3CC, PPP3CA, PPP3R2, PPP3R1) activates GRM1/GRM5.
* L-Glutamate activates GRM5, GRM3, GRM4/GRM8, GRM2/GRM3, GRIK1 group (GRIK1, GRIK2, GRIK3, GRIK4, GRIK5), GRIA1 group (GRIA1, GRIA2, GRIA3, GRIA4), GRIN1 group, GRM1/GRM5, GRM4/GRM6 and GRM7/GRM8.
* GRM2/GRM3 activates GNAI2 group and GRK2/GRK3.
* GRM4/GRM8 activates GNAI2 group.
* GRM2/GRM3 activates GNAI3 group (GNAI2, GNAI3, GNAI1, GNAO1).
* GNAI3 group inhibits ADCY1 group.
* GRM7/GRM8 activates GNAI3 group.
* GRM4/GRM6 activates GNAI3 group.
* Calcium cation activates PRKCA/PRKCB/PRKCG.

[Genes]
* GRK2 (101108265): beta-adrenergic receptor kinase 1 isoform X1 [K00910; EC 2.7.11.15]
* GRK3 (101117366): beta-adrenergic receptor kinase 2 isoform X2 [K00910; EC 2.7.11.15]
* PLD2 (101110687): phospholipase D2 isoform X2 [K01115; EC 3.1.4.4]
* PLD1 (101114661): phospholipase D1 isoform X1 [K01115; EC 3.1.4.4]
* GLS2 (101107269): glutaminase liver isoform, mitochondrial isoform X2 [K01425; EC 3.5.1.2]
* GLS (101122583): glutaminase kidney isoform, mitochondrial isoform X1 [K01425; EC 3.5.1.2]
* GLUL (101102999): glutamine synthetase [K01915; EC 6.3.1.2]
* PRKCA (101110074): protein kinase C alpha type isoform X1 [K02677; EC 2.7.11.13]
* CACNA1A (101120920): voltage-dependent P/Q-type calcium channel subunit alpha-1A isoform X1 [K04344]
* PRKACB (101108785): cAMP-dependent protein kinase catalytic subunit beta isoform X1 [K04345; EC 2.7.11.11]
* PRKACA (443094): cAMP-dependent protein kinase catalytic subunit alpha [K04345; EC 2.7.11.11]
* GNG12 (101115838): guanine nucleotide-binding protein G(I)/G(S)/G(O) subunit gamma-12 [K04347]
* GNG14 (106991180): putative guanine nucleotide-binding protein G(I)/G(S)/G(O) subunit gamma-14 [K04347]
* PPP3CB (101108104): serine/threonine-protein phosphatase 2B catalytic subunit beta isoform isoform X2 [K04348; EC 3.1.3.16]
* PPP3CC (101115429): serine/threonine-protein phosphatase 2B catalytic subunit gamma isoform isoform X4 [K04348; EC 3.1.3.16]
* PPP3CA (101122602): protein phosphatase 3 catalytic subunit alpha isoform X1 [K04348; EC 3.1.3.16]
* MAPK1 (101115485): mitogen-activated protein kinase 1 isoform X2 [K04371; EC 2.7.11.24]
* MAPK3 (101123008): mitogen-activated protein kinase 3 [K04371; EC 2.7.11.24]
* GNAO1 (101119495): guanine nucleotide-binding protein G(o) subunit alpha isoform X1 [K04534]
* GNB1 (101104166): guanine nucleotide-binding protein G(I)/G(S)/G(T) subunit beta-1 isoform X2 [K04536]
* GNB2 (101102864): guanine nucleotide-binding protein G(I)/G(S)/G(T) subunit beta-2 [K04537]
* GNB4 (101108976): guanine nucleotide-binding protein subunit beta-4 [K04538]
* GNB5 (101106267): guanine nucleotide-binding protein subunit beta-5 isoform X1 [K04539]
* GNG3 (101114066): guanine nucleotide-binding protein G(I)/G(S)/G(O) subunit gamma-3 [K04540]
* GNG4 (101114927): guanine nucleotide-binding protein G(I)/G(S)/G(O) subunit gamma-4 [K04541]
* GNG5 (101110631): guanine nucleotide-binding protein G(I)/G(S)/G(O) subunit gamma-5 [K04542]
* GNG7 (105611474): guanine nucleotide-binding protein G(I)/G(S)/G(O) subunit gamma-7 [K04543]
* GNG8 (101116593): guanine nucleotide-binding protein G(I)/G(S)/G(O) subunit gamma-8 [K04544]
* GNG10 (114112926): guanine nucleotide-binding protein G(I)/G(S)/G(O) subunit gamma-10 [K04545]
* GNG11 (100192421): guanine nucleotide-binding protein G(I)/G(S)/G(O) subunit gamma-11 [K04546]
* GNG13 (101112183): guanine nucleotide-binding protein G(I)/G(S)/G(O) subunit gamma-13 [K04547]
* GNGT1 (101114097): guanine nucleotide-binding protein G(T) subunit gamma-T1 isoform X1 [K04548]
* GNGT2 (105608415): guanine nucleotide-binding protein G(I)/G(S)/G(O) subunit gamma-T2 [K04549]
* GRM1 (443101): metabotropic glutamate receptor 1 isoform X1 [K04603]
* GRM5 (443069): metabotropic glutamate receptor 5 isoform X1 [K04604]
* GRM2 (101116870): metabotropic glutamate receptor 2 [K04605]
* GRM3 (101113057): metabotropic glutamate receptor 3 [K04606]
* GRM4 (101119427): metabotropic glutamate receptor 4 isoform X1 [K04607]
* GRM6 (443292): metabotropic glutamate receptor 6 [K04608]
* GRM7 (443520): metabotropic glutamate receptor 7 isoform X1 [K04609]
* GRM8 (101108742): metabotropic glutamate receptor 8 isoform X1 [K04610]
* GNAI2 (100302341): guanine nucleotide-binding protein G(i) subunit alpha-2 [K04630]
* GNAI3 (101103693): guanine nucleotide-binding protein G(i) subunit alpha-3 [K04630]
* GNAI1 (101116393): guanine nucleotide-binding protein G(i) subunit alpha-1 [K04630]
* 101102411: neuroendocrine secretory protein 55 [K04632]
* GNAS (101115640): guanine nucleotide-binding protein G(s) subunit alpha isoforms short isoform X5 [K04632]
* GNAQ (101112295): guanine nucleotide-binding protein G(q) subunit alpha [K04634]
* CACNA1C (101116562): voltage-dependent L-type calcium channel subunit alpha-1C isoform X6 [K04850]
* CACNA1D (101106371): voltage-dependent L-type calcium channel subunit alpha-1D isoform X9 [K04851]
* ITPR1 (101108864): inositol 1,4,5-trisphosphate receptor type 1 isoform X4 [K04958]
* ITPR2 (101113317): inositol 1,4,5-trisphosphate receptor type 2 isoform X2 [K04959]
* ITPR3 (114109674): inositol 1,4,5-trisphosphate receptor type 3 isoform X2 [K04960]
* TRPC1 (101105204): short transient receptor potential channel 1 isoform X4 [K04964]
* KCNJ3 (101115095): G protein-activated inward rectifier potassium channel 1 isoform X1 [K04997]
* GRIA1 (443271): glutamate receptor 1 isoform X3 [K05197]
* GRIA2 (443272): glutamate receptor 2 isoform X1 [K05198]
* GRIA3 (443273): glutamate receptor 3 isoform X2 [K05199]
* GRIA4 (443274): glutamate receptor 4 isoform X4 [K05200]
* GRIK1 (101107319): glutamate receptor ionotropic, kainate 1 isoform X2 [K05201]
* GRIK2 (101122701): glutamate receptor ionotropic, kainate 2 isoform X3 [K05202]
* GRIK3 (101114065): glutamate receptor ionotropic, kainate 3 isoform X1 [K05203]
* GRIK4 (101110444): LOW QUALITY PROTEIN: glutamate receptor ionotropic, kainate 4 [K05204]
* GRIK5 (101103501): glutamate receptor ionotropic, kainate 5 isoform X2 [K05205]
* GRIN1 (443281): glutamate receptor ionotropic, NMDA 1 isoform X9 [K05208]
* GRIN2A (101106989): glutamate receptor ionotropic, NMDA 2A [K05209]
* GRIN2B (101118179): glutamate receptor ionotropic, NMDA 2B [K05210]
* GRIN2C (101102915): glutamate receptor ionotropic, NMDA 2C isoform X2 [K05211]
* GRIN2D (101105943): glutamate receptor ionotropic, NMDA 2D isoform X2 [K05212]
* GRIN3A (101120547): glutamate receptor ionotropic, NMDA 3A isoform X1 [K05213]
* GRIN3B (101112396): glutamate receptor ionotropic, NMDA 3B [K05214]
* SLC1A1 (443514): excitatory amino acid transporter 3 [K05612]
* SLC1A2 (443247): excitatory amino acid transporter 2 isoform X1 [K05613]
* SLC1A3 (443246): excitatory amino acid transporter 1 isoform X1 [K05614]
* SLC1A6 (101121091): excitatory amino acid transporter 4 isoform X1 [K05617]
* SLC1A7 (101118063): excitatory amino acid transporter 5 [K05618]
* PLCB1 (101103585): 1-phosphatidylinositol 4,5-bisphosphate phosphodiesterase beta-1 isoform X1 [K05858; EC 3.1.4.11]
* PLCB4 (101106864): 1-phosphatidylinositol 4,5-bisphosphate phosphodiesterase beta-4 isoform X9 [K05858; EC 3.1.4.11]
* PLCB2 (101113074): 1-phosphatidylinositol 4,5-bisphosphate phosphodiesterase beta-2 isoform X1 [K05858; EC 3.1.4.11]
* PLCB3 (101116105): 1-phosphatidylinositol 4,5-bisphosphate phosphodiesterase beta-3 [K05858; EC 3.1.4.11]
* PPP3R2 (101120802): calcineurin subunit B type 2 [K06268]
* PPP3R1 (114108765): calcineurin subunit B type 1 [K06268]
* GNB3 (101110493): guanine nucleotide-binding protein G(I)/G(S)/G(T) subunit beta-3 [K07825]
* GNG2 (101106689): guanine nucleotide-binding protein G(I)/G(S)/G(O) subunit gamma-2 [K07826]
* ADCY1 (101117327): adenylate cyclase type 1 isoform X1 [K08041; EC 4.6.1.1]
* ADCY2 (101102089): adenylate cyclase type 2 [K08042; EC 4.6.1.1]
* ADCY3 (101108203): adenylate cyclase type 3 isoform X1 [K08043; EC 4.6.1.1]
* ADCY4 (101119139): adenylate cyclase type 4 isoform X1 [K08044; EC 4.6.1.1]
* ADCY5 (105602258): adenylate cyclase type 5 [K08045; EC 4.6.1.1]
* ADCY6 (101105735): adenylate cyclase type 6 isoform X2 [K08046; EC 4.6.1.1]
* ADCY7 (101112667): adenylate cyclase type 7 isoform X7 [K08047; EC 4.6.1.1]
* ADCY8 (101121944): adenylate cyclase type 8 isoform X1 [K08048; EC 4.6.1.1]
* ADCY9 (101122401): adenylate cyclase type 9 [K08049; EC 4.6.1.1]
* DLG4 (101116743): disks large homolog 4 isoform X8 [K11828]
* SLC17A8 (101104980): vesicular glutamate transporter 3 [K12302]
* SLC17A7 (101111653): vesicular glutamate transporter 1 [K12302]
* SLC17A6 (101112431): vesicular glutamate transporter 2 [K12302]
* SLC38A3 (101116182): sodium-coupled neutral amino acid transporter 3 isoform X2 [K13576]
* SLC38A2 (101112042): sodium-coupled neutral amino acid symporter 2 isoform X1 [K14207]
* SLC38A1 (101112470): sodium-coupled neutral amino acid symporter 1 isoform X1 [K14990]
* DLGAP1 (101105792): discs, large-associated protein 1 [K15008]
* SHANK2 (101117805): SH3 and multiple ankyrin repeat domains protein [K15009]
* SHANK1 (101118813): SH3 and multiple ankyrin repeat domains protein [K15009]
* SHANK3 (101119297): SH3 and multiple ankyrin repeat domains protein [K15009]
* HOMER2 (101106114): homer protein homolog 2 isoform X1 [K15010]
* HOMER3 (101106936): homer protein homolog 3 [K15010]
* HOMER1 (443063): homer protein homolog 1 isoform X4 [K15010]
* PLA2G4A (101111472): cytosolic phospholipase A2 [K16342; EC 3.1.1.4]
* PLA2G4B (101115372): cytosolic phospholipase A2 beta isoform X1 [K16342; EC 3.1.1.4]
* PLA2G4E (101115878): cytosolic phospholipase A2 epsilon isoform X2 [K16342; EC 3.1.1.4]
* PLA2G4D (101116150): cytosolic phospholipase A2 delta isoform X1 [K16342; EC 3.1.1.4]
* PLA2G4F (101116403): cytosolic phospholipase A2 zeta isoform X1 [K16342; EC 3.1.1.4]
* PRKCB (101118410): protein kinase C beta type isoform X1 [K19662; EC 2.7.11.13]
* PRKCG (101116423): protein kinase C gamma type [K19663; EC 2.7.11.13]
* LZTS3 (101122805): leucine zipper putative tumor suppressor 3 [K26472]
* NCDN (101115750): neurochondrin [K27819]
